# Carbohydrate metabolism > starch metabolism > biosynthesis > starch synthase activities > starch synthase (SSIV)

Organism: Hordeum vulgare
Source: MapMan bin assignment (PLAZA 5.0)

Genes assigned to this bin (1):
- Horvu_MOREX_1H01G524400

Identifier: 3.2.2.4.4
Parent bin: Carbohydrate metabolism > starch metabolism > biosynthesis > starch synthase activities
